Fatty acid desaturation (even-chain) in Haemonchus contortus
Subsystem of Haecon_GEMv0.1 (haecon-GEM), a genome-scale metabolic model of Haemonchus contortus. It holds 12 reactions and 2 genes.

reaction | equation | compartment | EC | gene rule | PMID
MAR02281 | H+ + myristoyl-CoA + NADPH + O2 -> (9E)-tetradecenoyl-CoA + 2 H2O + NADP+ | cytosol | 1.14.19.1 | V3C99_007524 | -
MAR02282 | H+ + myristoyl-CoA + NADPH + O2 -> (7Z)-tetradecenoyl-CoA + 2 H2O + NADP+ | cytosol | 1.14.19.1 | V3C99_007524 | -
MAR02284 | H+ + myristoyl-CoA + NADPH + O2 -> 5-tetradecenoyl-CoA + 2 H2O + NADP+ | cytosol | 1.14.19.1 | V3C99_007524 | -
MAR02286 | H+ + NADPH + O2 + palmitoyl-CoA -> 2 H2O + NADP+ + palmitoleoyl-CoA | cytosol | 1.14.19.1 | V3C99_007524 | -
MAR02287 | H+ + NADPH + O2 + palmitoyl-CoA -> 7-hexadecenoyl-CoA + 2 H2O + NADP+ | cytosol | 1.14.19.1 | V3C99_007524 | -
MAR02292 | H+ + NADPH + O2 + stearoyl-CoA -> (13Z)-octadecenoyl-CoA + 2 H2O + NADP+ | cytosol | 1.14.19.1 | V3C99_007524 | -
MAR02293 | H+ + NADPH + O2 + stearoyl-CoA -> cis-vaccenoyl-CoA + 2 H2O + NADP+ | cytosol | 1.14.19.1 | V3C99_007524 | -
MAR02294 | H+ + NADPH + O2 + stearoyl-CoA -> 2 H2O + NADP+ + oleoyl-CoA | cytosol | 1.14.19.1 | V3C99_007524 | -
MAR02359 | H+ + NADPH + O2 + oleoyl-CoA -> (6Z,9Z)-octadecadienoyl-CoA + 2 H2O + NADP+ | cytosol | 1.14.19.- | V3C99_010365 | -
MAR02295 | H+ + NADPH + O2 + stearoyl-CoA -> (9E)-octadecenoyl-CoA + 2 H2O + NADP+ | cytosol | 1.14.19.1 | V3C99_007524 | -
MAR02296 | H+ + NADPH + O2 + stearoyl-CoA -> (7Z)-octadecenoyl-CoA + 2 H2O + NADP+ | cytosol | 1.14.19.1 | V3C99_007524 | -
MAR02365 | (8Z,11Z)-eicosadienoyl-CoA + H+ + NADPH + O2 -> (5Z,8Z,11Z)-eicosatrienoyl-CoA + 2 H2O + NADP+ | cytosol | 1.14.19.- | V3C99_010365 | -